Organism: Bubo bubo. Proteins placed by automatic annotation (unreviewed entries).

Sub-pathway: CDP-diacylglycerol from sn-glycerol 3-phosphate
Step 1 of 3: glycerol-3-phosphate 1-O-acyltransferase (EC 2.3.1.15). Genes: ENSBOBG00000006303.1 (A0A8C0EX93)
  sn-glycerol 3-phosphate + an acyl-CoA = a 1-acyl-sn-glycero-3-phosphate + CoA [RHEA:15325]
  sn-glycerol 3-phosphate + hexadecanoyl-CoA = 1-hexadecanoyl-sn-glycero-3-phosphate + CoA [RHEA:35723]
  sn-glycerol 3-phosphate + (9Z)-octadecenoyl-CoA = 1-(9Z-octadecenoyl)-sn-glycero-3-phosphate + CoA [RHEA:37199]
  dodecanoyl-CoA + sn-glycerol 3-phosphate = 1-dodecanoyl-sn-glycerol 3-phosphate + CoA [RHEA:35727]
  (9Z,12Z)-octadecadienoyl-CoA + sn-glycerol 3-phosphate = 1-(9Z,12Z)-octadecadienoyl-sn-glycero-3-phosphate + CoA [RHEA:37203]
  sn-glycerol 3-phosphate + octadecanoyl-CoA = 1-octadecanoyl-sn-glycero-3-phosphate + CoA [RHEA:37195]
  1-acyl-sn-glycero-3-phospho-(1'-sn-glycerol) + an acyl-CoA = a 1,2-diacyl-sn-glycero-3-phospho-(1'-sn-glycerol) + CoA [RHEA:33203]
Step 1 of 3: glycerol-3-phosphate 1-O-acyltransferase (EC 2.3.1.15). Genes: ENSBOBG00000006303.1 (A0A8C0EZM8)
  sn-glycerol 3-phosphate + an acyl-CoA = a 1-acyl-sn-glycero-3-phosphate + CoA [RHEA:15325]
  sn-glycerol 3-phosphate + hexadecanoyl-CoA = 1-hexadecanoyl-sn-glycero-3-phosphate + CoA [RHEA:35723]
  sn-glycerol 3-phosphate + (9Z)-octadecenoyl-CoA = 1-(9Z-octadecenoyl)-sn-glycero-3-phosphate + CoA [RHEA:37199]
  (9Z,12Z)-octadecadienoyl-CoA + sn-glycerol 3-phosphate = 1-(9Z,12Z)-octadecadienoyl-sn-glycero-3-phosphate + CoA [RHEA:37203]
  dodecanoyl-CoA + sn-glycerol 3-phosphate = 1-dodecanoyl-sn-glycerol 3-phosphate + CoA [RHEA:35727]
  sn-glycerol 3-phosphate + octadecanoyl-CoA = 1-octadecanoyl-sn-glycero-3-phosphate + CoA [RHEA:37195]
  1-acyl-sn-glycero-3-phospho-(1'-sn-glycerol) + an acyl-CoA = a 1,2-diacyl-sn-glycero-3-phospho-(1'-sn-glycerol) + CoA [RHEA:33203]
Step 3 of 3: phosphatidate cytidylyltransferase (EC 2.7.7.41). Genes: ENSBOBG00000002798.1 (A0A8C0EGH1)
  a 1,2-diacyl-sn-glycero-3-phosphate + CTP + H(+) = a CDP-1,2-diacyl-sn-glycerol + diphosphate [RHEA:16229]
  1-octadecanoyl-2-(5Z,8Z,11Z,14Z-eicosatetraenoyl)-sn-glycero-3-phosphate + CTP + H(+) = 1-octadecanoyl-2-(5Z,8Z,11Z,14Z-eicosatetraenoyl)-sn-glycero-3-cytidine-5'-diphosphate + diphosphate [RHEA:45648]
  1-octadecanoyl-2-(9Z,12Z-octadecadienoyl)-sn-glycero-3-phosphate + CTP + H(+) = 1-octadecanoyl-2-(9Z,12Z-octadecadienoyl)-sn-glycero-3-cytidine-5'-diphosphate + diphosphate [RHEA:45660]
  1-octadecanoyl-2-(9Z-octadecenoyl)-sn-glycero-3-phosphate + CTP + H(+) = 1-octadecanoyl-2-(9Z-octadecenoyl)-sn-glycero-3-cytidine-5'-diphosphate + diphosphate [RHEA:45664]
  1,2-di-(5Z,8Z,11Z,14Z)-eicosatetraenoyl-sn-glycero-3-phosphate + CTP + H(+) = 1,2-di-(5Z,8Z,11Z,14Z-eicosatetraenoyl)-sn-glycero-3-cytidine-5'-diphosphate + diphosphate [RHEA:45656]
  1,2-di-(9Z,12Z-octadecadienoyl)-sn-glycero-3-phosphate + CTP + H(+) = 1,2-di-(9Z,12Z-octadecadienoyl)-sn-glycero-3-cytidine-5'-diphosphate + diphosphate [RHEA:45672]
  1,2-di-(9Z-octadecenoyl)-sn-glycero-3-phosphate + CTP + H(+) = 1,2-di-(9Z-octadecenoyl)-sn-glycero-3-cytidine-5'-diphosphate + diphosphate [RHEA:45676]
  1-hexadecanoyl-2-(5Z,8Z,11Z,14Z-eicosatetraenoyl)-sn-glycero-3-phosphate + CTP + H(+) = 1-hexadecanoyl-2-(5Z,8Z,11Z,14Z-eicosatetraenoyl)-sn-glycero-3-cytidine-5'-diphosphate + diphosphate [RHEA:45652]
  1-octadecanoyl-2-(4Z,7Z,10Z,13Z,16Z,19Z-docosahexaenoyl)-sn-glycero-3-phosphate + CTP + H(+) = 1-octadecanoyl-2-(4Z,7Z,10Z,13Z,16Z,19Z-docosahexaenoyl)-sn-glycero-3-cytidine-5'-diphosphate + diphosphate [RHEA:45668]
Step 3 of 3: phosphatidate cytidylyltransferase (EC 2.7.7.41). Genes: ENSBOBG00000002798.1 (A0A8C0EJ58)
  a 1,2-diacyl-sn-glycero-3-phosphate + CTP + H(+) = a CDP-1,2-diacyl-sn-glycerol + diphosphate [RHEA:16229]
  1-octadecanoyl-2-(5Z,8Z,11Z,14Z-eicosatetraenoyl)-sn-glycero-3-phosphate + CTP + H(+) = 1-octadecanoyl-2-(5Z,8Z,11Z,14Z-eicosatetraenoyl)-sn-glycero-3-cytidine-5'-diphosphate + diphosphate [RHEA:45648]
  1,2-di-(9Z-octadecenoyl)-sn-glycero-3-phosphate + CTP + H(+) = 1,2-di-(9Z-octadecenoyl)-sn-glycero-3-cytidine-5'-diphosphate + diphosphate [RHEA:45676]
  1,2-di-(5Z,8Z,11Z,14Z)-eicosatetraenoyl-sn-glycero-3-phosphate + CTP + H(+) = 1,2-di-(5Z,8Z,11Z,14Z-eicosatetraenoyl)-sn-glycero-3-cytidine-5'-diphosphate + diphosphate [RHEA:45656]
  1,2-di-(9Z,12Z-octadecadienoyl)-sn-glycero-3-phosphate + CTP + H(+) = 1,2-di-(9Z,12Z-octadecadienoyl)-sn-glycero-3-cytidine-5'-diphosphate + diphosphate [RHEA:45672]
  1-octadecanoyl-2-(4Z,7Z,10Z,13Z,16Z,19Z-docosahexaenoyl)-sn-glycero-3-phosphate + CTP + H(+) = 1-octadecanoyl-2-(4Z,7Z,10Z,13Z,16Z,19Z-docosahexaenoyl)-sn-glycero-3-cytidine-5'-diphosphate + diphosphate [RHEA:45668]
  1-octadecanoyl-2-(9Z,12Z-octadecadienoyl)-sn-glycero-3-phosphate + CTP + H(+) = 1-octadecanoyl-2-(9Z,12Z-octadecadienoyl)-sn-glycero-3-cytidine-5'-diphosphate + diphosphate [RHEA:45660]
  1-octadecanoyl-2-(9Z-octadecenoyl)-sn-glycero-3-phosphate + CTP + H(+) = 1-octadecanoyl-2-(9Z-octadecenoyl)-sn-glycero-3-cytidine-5'-diphosphate + diphosphate [RHEA:45664]
  1-hexadecanoyl-2-(5Z,8Z,11Z,14Z-eicosatetraenoyl)-sn-glycero-3-phosphate + CTP + H(+) = 1-hexadecanoyl-2-(5Z,8Z,11Z,14Z-eicosatetraenoyl)-sn-glycero-3-cytidine-5'-diphosphate + diphosphate [RHEA:45652]
Step 3 of 3: phosphatidate cytidylyltransferase (EC 2.7.7.41). Genes: ENSBOBG00000011785.1 (A0A8C0FJR6)
  a 1,2-diacyl-sn-glycero-3-phosphate + CTP + H(+) = a CDP-1,2-diacyl-sn-glycerol + diphosphate [RHEA:16229]
  1-hexadecanoyl-2-(5Z,8Z,11Z,14Z-eicosatetraenoyl)-sn-glycero-3-phosphate + CTP + H(+) = 1-hexadecanoyl-2-(5Z,8Z,11Z,14Z-eicosatetraenoyl)-sn-glycero-3-cytidine-5'-diphosphate + diphosphate [RHEA:45652]
  1,2-di-(9Z-octadecenoyl)-sn-glycero-3-phosphate + CTP + H(+) = 1,2-di-(9Z-octadecenoyl)-sn-glycero-3-cytidine-5'-diphosphate + diphosphate [RHEA:45676]
  1-octadecanoyl-2-(4Z,7Z,10Z,13Z,16Z,19Z-docosahexaenoyl)-sn-glycero-3-phosphate + CTP + H(+) = 1-octadecanoyl-2-(4Z,7Z,10Z,13Z,16Z,19Z-docosahexaenoyl)-sn-glycero-3-cytidine-5'-diphosphate + diphosphate [RHEA:45668]
  1-octadecanoyl-2-(9Z-octadecenoyl)-sn-glycero-3-phosphate + CTP + H(+) = 1-octadecanoyl-2-(9Z-octadecenoyl)-sn-glycero-3-cytidine-5'-diphosphate + diphosphate [RHEA:45664]
  1,2-di-(9Z,12Z-octadecadienoyl)-sn-glycero-3-phosphate + CTP + H(+) = 1,2-di-(9Z,12Z-octadecadienoyl)-sn-glycero-3-cytidine-5'-diphosphate + diphosphate [RHEA:45672]
  1,2-di-(5Z,8Z,11Z,14Z)-eicosatetraenoyl-sn-glycero-3-phosphate + CTP + H(+) = 1,2-di-(5Z,8Z,11Z,14Z-eicosatetraenoyl)-sn-glycero-3-cytidine-5'-diphosphate + diphosphate [RHEA:45656]
  1-octadecanoyl-2-(9Z,12Z-octadecadienoyl)-sn-glycero-3-phosphate + CTP + H(+) = 1-octadecanoyl-2-(9Z,12Z-octadecadienoyl)-sn-glycero-3-cytidine-5'-diphosphate + diphosphate [RHEA:45660]
  1-octadecanoyl-2-(5Z,8Z,11Z,14Z-eicosatetraenoyl)-sn-glycero-3-phosphate + CTP + H(+) = 1-octadecanoyl-2-(5Z,8Z,11Z,14Z-eicosatetraenoyl)-sn-glycero-3-cytidine-5'-diphosphate + diphosphate [RHEA:45648]
Step 3 of 3: phosphatidate cytidylyltransferase (EC 2.7.7.41). Genes: ENSBOBG00000002798.1 (A0A8C0EJ78)
  a 1,2-diacyl-sn-glycero-3-phosphate + CTP + H(+) = a CDP-1,2-diacyl-sn-glycerol + diphosphate [RHEA:16229]
  1-hexadecanoyl-2-(5Z,8Z,11Z,14Z-eicosatetraenoyl)-sn-glycero-3-phosphate + CTP + H(+) = 1-hexadecanoyl-2-(5Z,8Z,11Z,14Z-eicosatetraenoyl)-sn-glycero-3-cytidine-5'-diphosphate + diphosphate [RHEA:45652]
  1,2-di-(9Z-octadecenoyl)-sn-glycero-3-phosphate + CTP + H(+) = 1,2-di-(9Z-octadecenoyl)-sn-glycero-3-cytidine-5'-diphosphate + diphosphate [RHEA:45676]
  1,2-di-(9Z,12Z-octadecadienoyl)-sn-glycero-3-phosphate + CTP + H(+) = 1,2-di-(9Z,12Z-octadecadienoyl)-sn-glycero-3-cytidine-5'-diphosphate + diphosphate [RHEA:45672]
  1-octadecanoyl-2-(9Z,12Z-octadecadienoyl)-sn-glycero-3-phosphate + CTP + H(+) = 1-octadecanoyl-2-(9Z,12Z-octadecadienoyl)-sn-glycero-3-cytidine-5'-diphosphate + diphosphate [RHEA:45660]
  1-octadecanoyl-2-(4Z,7Z,10Z,13Z,16Z,19Z-docosahexaenoyl)-sn-glycero-3-phosphate + CTP + H(+) = 1-octadecanoyl-2-(4Z,7Z,10Z,13Z,16Z,19Z-docosahexaenoyl)-sn-glycero-3-cytidine-5'-diphosphate + diphosphate [RHEA:45668]
  1-octadecanoyl-2-(5Z,8Z,11Z,14Z-eicosatetraenoyl)-sn-glycero-3-phosphate + CTP + H(+) = 1-octadecanoyl-2-(5Z,8Z,11Z,14Z-eicosatetraenoyl)-sn-glycero-3-cytidine-5'-diphosphate + diphosphate [RHEA:45648]
  1-octadecanoyl-2-(9Z-octadecenoyl)-sn-glycero-3-phosphate + CTP + H(+) = 1-octadecanoyl-2-(9Z-octadecenoyl)-sn-glycero-3-cytidine-5'-diphosphate + diphosphate [RHEA:45664]
  1,2-di-(5Z,8Z,11Z,14Z)-eicosatetraenoyl-sn-glycero-3-phosphate + CTP + H(+) = 1,2-di-(5Z,8Z,11Z,14Z-eicosatetraenoyl)-sn-glycero-3-cytidine-5'-diphosphate + diphosphate [RHEA:45656]
Step 3 of 3: phosphatidate cytidylyltransferase (EC 2.7.7.41). Genes: ENSBOBG00000002798.1 (A0A8C0EJ01)
  a 1,2-diacyl-sn-glycero-3-phosphate + CTP + H(+) = a CDP-1,2-diacyl-sn-glycerol + diphosphate [RHEA:16229]
  1,2-di-(5Z,8Z,11Z,14Z)-eicosatetraenoyl-sn-glycero-3-phosphate + CTP + H(+) = 1,2-di-(5Z,8Z,11Z,14Z-eicosatetraenoyl)-sn-glycero-3-cytidine-5'-diphosphate + diphosphate [RHEA:45656]
  1-octadecanoyl-2-(9Z,12Z-octadecadienoyl)-sn-glycero-3-phosphate + CTP + H(+) = 1-octadecanoyl-2-(9Z,12Z-octadecadienoyl)-sn-glycero-3-cytidine-5'-diphosphate + diphosphate [RHEA:45660]
  1,2-di-(9Z,12Z-octadecadienoyl)-sn-glycero-3-phosphate + CTP + H(+) = 1,2-di-(9Z,12Z-octadecadienoyl)-sn-glycero-3-cytidine-5'-diphosphate + diphosphate [RHEA:45672]
  1-octadecanoyl-2-(5Z,8Z,11Z,14Z-eicosatetraenoyl)-sn-glycero-3-phosphate + CTP + H(+) = 1-octadecanoyl-2-(5Z,8Z,11Z,14Z-eicosatetraenoyl)-sn-glycero-3-cytidine-5'-diphosphate + diphosphate [RHEA:45648]
  1-octadecanoyl-2-(9Z-octadecenoyl)-sn-glycero-3-phosphate + CTP + H(+) = 1-octadecanoyl-2-(9Z-octadecenoyl)-sn-glycero-3-cytidine-5'-diphosphate + diphosphate [RHEA:45664]
  1,2-di-(9Z-octadecenoyl)-sn-glycero-3-phosphate + CTP + H(+) = 1,2-di-(9Z-octadecenoyl)-sn-glycero-3-cytidine-5'-diphosphate + diphosphate [RHEA:45676]
  1-octadecanoyl-2-(4Z,7Z,10Z,13Z,16Z,19Z-docosahexaenoyl)-sn-glycero-3-phosphate + CTP + H(+) = 1-octadecanoyl-2-(4Z,7Z,10Z,13Z,16Z,19Z-docosahexaenoyl)-sn-glycero-3-cytidine-5'-diphosphate + diphosphate [RHEA:45668]
  1-hexadecanoyl-2-(5Z,8Z,11Z,14Z-eicosatetraenoyl)-sn-glycero-3-phosphate + CTP + H(+) = 1-hexadecanoyl-2-(5Z,8Z,11Z,14Z-eicosatetraenoyl)-sn-glycero-3-cytidine-5'-diphosphate + diphosphate [RHEA:45652]
Step 3 of 3: phosphatidate cytidylyltransferase (EC 2.7.7.41). Genes: ENSBOBG00000011785.1 (A0A8C0FMJ0)
  a 1,2-diacyl-sn-glycero-3-phosphate + CTP + H(+) = a CDP-1,2-diacyl-sn-glycerol + diphosphate [RHEA:16229]
  1,2-di-(5Z,8Z,11Z,14Z)-eicosatetraenoyl-sn-glycero-3-phosphate + CTP + H(+) = 1,2-di-(5Z,8Z,11Z,14Z-eicosatetraenoyl)-sn-glycero-3-cytidine-5'-diphosphate + diphosphate [RHEA:45656]
  1-octadecanoyl-2-(4Z,7Z,10Z,13Z,16Z,19Z-docosahexaenoyl)-sn-glycero-3-phosphate + CTP + H(+) = 1-octadecanoyl-2-(4Z,7Z,10Z,13Z,16Z,19Z-docosahexaenoyl)-sn-glycero-3-cytidine-5'-diphosphate + diphosphate [RHEA:45668]
  1,2-di-(9Z-octadecenoyl)-sn-glycero-3-phosphate + CTP + H(+) = 1,2-di-(9Z-octadecenoyl)-sn-glycero-3-cytidine-5'-diphosphate + diphosphate [RHEA:45676]
  1-hexadecanoyl-2-(5Z,8Z,11Z,14Z-eicosatetraenoyl)-sn-glycero-3-phosphate + CTP + H(+) = 1-hexadecanoyl-2-(5Z,8Z,11Z,14Z-eicosatetraenoyl)-sn-glycero-3-cytidine-5'-diphosphate + diphosphate [RHEA:45652]
  1-octadecanoyl-2-(5Z,8Z,11Z,14Z-eicosatetraenoyl)-sn-glycero-3-phosphate + CTP + H(+) = 1-octadecanoyl-2-(5Z,8Z,11Z,14Z-eicosatetraenoyl)-sn-glycero-3-cytidine-5'-diphosphate + diphosphate [RHEA:45648]
  1-octadecanoyl-2-(9Z,12Z-octadecadienoyl)-sn-glycero-3-phosphate + CTP + H(+) = 1-octadecanoyl-2-(9Z,12Z-octadecadienoyl)-sn-glycero-3-cytidine-5'-diphosphate + diphosphate [RHEA:45660]
  1,2-di-(9Z,12Z-octadecadienoyl)-sn-glycero-3-phosphate + CTP + H(+) = 1,2-di-(9Z,12Z-octadecadienoyl)-sn-glycero-3-cytidine-5'-diphosphate + diphosphate [RHEA:45672]
  1-octadecanoyl-2-(9Z-octadecenoyl)-sn-glycero-3-phosphate + CTP + H(+) = 1-octadecanoyl-2-(9Z-octadecenoyl)-sn-glycero-3-cytidine-5'-diphosphate + diphosphate [RHEA:45664]
Step 3 of 3: phosphatidate cytidylyltransferase (EC 2.7.7.41). Genes: ENSBOBG00000011785.1 (A0A8C0FH71)
  a 1,2-diacyl-sn-glycero-3-phosphate + CTP + H(+) = a CDP-1,2-diacyl-sn-glycerol + diphosphate [RHEA:16229]
  1-octadecanoyl-2-(9Z,12Z-octadecadienoyl)-sn-glycero-3-phosphate + CTP + H(+) = 1-octadecanoyl-2-(9Z,12Z-octadecadienoyl)-sn-glycero-3-cytidine-5'-diphosphate + diphosphate [RHEA:45660]
  1,2-di-(5Z,8Z,11Z,14Z)-eicosatetraenoyl-sn-glycero-3-phosphate + CTP + H(+) = 1,2-di-(5Z,8Z,11Z,14Z-eicosatetraenoyl)-sn-glycero-3-cytidine-5'-diphosphate + diphosphate [RHEA:45656]
  1,2-di-(9Z,12Z-octadecadienoyl)-sn-glycero-3-phosphate + CTP + H(+) = 1,2-di-(9Z,12Z-octadecadienoyl)-sn-glycero-3-cytidine-5'-diphosphate + diphosphate [RHEA:45672]
  1-octadecanoyl-2-(9Z-octadecenoyl)-sn-glycero-3-phosphate + CTP + H(+) = 1-octadecanoyl-2-(9Z-octadecenoyl)-sn-glycero-3-cytidine-5'-diphosphate + diphosphate [RHEA:45664]
  1-octadecanoyl-2-(5Z,8Z,11Z,14Z-eicosatetraenoyl)-sn-glycero-3-phosphate + CTP + H(+) = 1-octadecanoyl-2-(5Z,8Z,11Z,14Z-eicosatetraenoyl)-sn-glycero-3-cytidine-5'-diphosphate + diphosphate [RHEA:45648]
  1,2-di-(9Z-octadecenoyl)-sn-glycero-3-phosphate + CTP + H(+) = 1,2-di-(9Z-octadecenoyl)-sn-glycero-3-cytidine-5'-diphosphate + diphosphate [RHEA:45676]
  1-octadecanoyl-2-(4Z,7Z,10Z,13Z,16Z,19Z-docosahexaenoyl)-sn-glycero-3-phosphate + CTP + H(+) = 1-octadecanoyl-2-(4Z,7Z,10Z,13Z,16Z,19Z-docosahexaenoyl)-sn-glycero-3-cytidine-5'-diphosphate + diphosphate [RHEA:45668]
  1-hexadecanoyl-2-(5Z,8Z,11Z,14Z-eicosatetraenoyl)-sn-glycero-3-phosphate + CTP + H(+) = 1-hexadecanoyl-2-(5Z,8Z,11Z,14Z-eicosatetraenoyl)-sn-glycero-3-cytidine-5'-diphosphate + diphosphate [RHEA:45652]
Step 3 of 3: phosphatidate cytidylyltransferase (EC 2.7.7.41). Genes: ENSBOBG00000002798.1 (A0A8C0EGF4)
  a 1,2-diacyl-sn-glycero-3-phosphate + CTP + H(+) = a CDP-1,2-diacyl-sn-glycerol + diphosphate [RHEA:16229]
  1-octadecanoyl-2-(9Z-octadecenoyl)-sn-glycero-3-phosphate + CTP + H(+) = 1-octadecanoyl-2-(9Z-octadecenoyl)-sn-glycero-3-cytidine-5'-diphosphate + diphosphate [RHEA:45664]
  1-octadecanoyl-2-(5Z,8Z,11Z,14Z-eicosatetraenoyl)-sn-glycero-3-phosphate + CTP + H(+) = 1-octadecanoyl-2-(5Z,8Z,11Z,14Z-eicosatetraenoyl)-sn-glycero-3-cytidine-5'-diphosphate + diphosphate [RHEA:45648]
  1,2-di-(5Z,8Z,11Z,14Z)-eicosatetraenoyl-sn-glycero-3-phosphate + CTP + H(+) = 1,2-di-(5Z,8Z,11Z,14Z-eicosatetraenoyl)-sn-glycero-3-cytidine-5'-diphosphate + diphosphate [RHEA:45656]
  1-octadecanoyl-2-(4Z,7Z,10Z,13Z,16Z,19Z-docosahexaenoyl)-sn-glycero-3-phosphate + CTP + H(+) = 1-octadecanoyl-2-(4Z,7Z,10Z,13Z,16Z,19Z-docosahexaenoyl)-sn-glycero-3-cytidine-5'-diphosphate + diphosphate [RHEA:45668]
  1-hexadecanoyl-2-(5Z,8Z,11Z,14Z-eicosatetraenoyl)-sn-glycero-3-phosphate + CTP + H(+) = 1-hexadecanoyl-2-(5Z,8Z,11Z,14Z-eicosatetraenoyl)-sn-glycero-3-cytidine-5'-diphosphate + diphosphate [RHEA:45652]
  1-octadecanoyl-2-(9Z,12Z-octadecadienoyl)-sn-glycero-3-phosphate + CTP + H(+) = 1-octadecanoyl-2-(9Z,12Z-octadecadienoyl)-sn-glycero-3-cytidine-5'-diphosphate + diphosphate [RHEA:45660]
  1,2-di-(9Z-octadecenoyl)-sn-glycero-3-phosphate + CTP + H(+) = 1,2-di-(9Z-octadecenoyl)-sn-glycero-3-cytidine-5'-diphosphate + diphosphate [RHEA:45676]
  1,2-di-(9Z,12Z-octadecadienoyl)-sn-glycero-3-phosphate + CTP + H(+) = 1,2-di-(9Z,12Z-octadecadienoyl)-sn-glycero-3-cytidine-5'-diphosphate + diphosphate [RHEA:45672]
Step 3 of 3: phosphatidate cytidylyltransferase (EC 2.7.7.41). Genes: ENSBOBG00000002798.1 (A0A8C0IA10)
  a 1,2-diacyl-sn-glycero-3-phosphate + CTP + H(+) = a CDP-1,2-diacyl-sn-glycerol + diphosphate [RHEA:16229]
  1-octadecanoyl-2-(9Z-octadecenoyl)-sn-glycero-3-phosphate + CTP + H(+) = 1-octadecanoyl-2-(9Z-octadecenoyl)-sn-glycero-3-cytidine-5'-diphosphate + diphosphate [RHEA:45664]
  1-octadecanoyl-2-(5Z,8Z,11Z,14Z-eicosatetraenoyl)-sn-glycero-3-phosphate + CTP + H(+) = 1-octadecanoyl-2-(5Z,8Z,11Z,14Z-eicosatetraenoyl)-sn-glycero-3-cytidine-5'-diphosphate + diphosphate [RHEA:45648]
  1-octadecanoyl-2-(9Z,12Z-octadecadienoyl)-sn-glycero-3-phosphate + CTP + H(+) = 1-octadecanoyl-2-(9Z,12Z-octadecadienoyl)-sn-glycero-3-cytidine-5'-diphosphate + diphosphate [RHEA:45660]
  1,2-di-(5Z,8Z,11Z,14Z)-eicosatetraenoyl-sn-glycero-3-phosphate + CTP + H(+) = 1,2-di-(5Z,8Z,11Z,14Z-eicosatetraenoyl)-sn-glycero-3-cytidine-5'-diphosphate + diphosphate [RHEA:45656]
  1,2-di-(9Z,12Z-octadecadienoyl)-sn-glycero-3-phosphate + CTP + H(+) = 1,2-di-(9Z,12Z-octadecadienoyl)-sn-glycero-3-cytidine-5'-diphosphate + diphosphate [RHEA:45672]
  1-octadecanoyl-2-(4Z,7Z,10Z,13Z,16Z,19Z-docosahexaenoyl)-sn-glycero-3-phosphate + CTP + H(+) = 1-octadecanoyl-2-(4Z,7Z,10Z,13Z,16Z,19Z-docosahexaenoyl)-sn-glycero-3-cytidine-5'-diphosphate + diphosphate [RHEA:45668]
  1,2-di-(9Z-octadecenoyl)-sn-glycero-3-phosphate + CTP + H(+) = 1,2-di-(9Z-octadecenoyl)-sn-glycero-3-cytidine-5'-diphosphate + diphosphate [RHEA:45676]
  1-hexadecanoyl-2-(5Z,8Z,11Z,14Z-eicosatetraenoyl)-sn-glycero-3-phosphate + CTP + H(+) = 1-hexadecanoyl-2-(5Z,8Z,11Z,14Z-eicosatetraenoyl)-sn-glycero-3-cytidine-5'-diphosphate + diphosphate [RHEA:45652]
Step 3 of 3: phosphatidate cytidylyltransferase (EC 2.7.7.41). Genes: ENSBOBG00000011785.1 (A0A8C0IH50)
  a 1,2-diacyl-sn-glycero-3-phosphate + CTP + H(+) = a CDP-1,2-diacyl-sn-glycerol + diphosphate [RHEA:16229]
  1-octadecanoyl-2-(9Z-octadecenoyl)-sn-glycero-3-phosphate + CTP + H(+) = 1-octadecanoyl-2-(9Z-octadecenoyl)-sn-glycero-3-cytidine-5'-diphosphate + diphosphate [RHEA:45664]
  1,2-di-(9Z,12Z-octadecadienoyl)-sn-glycero-3-phosphate + CTP + H(+) = 1,2-di-(9Z,12Z-octadecadienoyl)-sn-glycero-3-cytidine-5'-diphosphate + diphosphate [RHEA:45672]
  1-octadecanoyl-2-(9Z,12Z-octadecadienoyl)-sn-glycero-3-phosphate + CTP + H(+) = 1-octadecanoyl-2-(9Z,12Z-octadecadienoyl)-sn-glycero-3-cytidine-5'-diphosphate + diphosphate [RHEA:45660]
  1-octadecanoyl-2-(5Z,8Z,11Z,14Z-eicosatetraenoyl)-sn-glycero-3-phosphate + CTP + H(+) = 1-octadecanoyl-2-(5Z,8Z,11Z,14Z-eicosatetraenoyl)-sn-glycero-3-cytidine-5'-diphosphate + diphosphate [RHEA:45648]
  1,2-di-(5Z,8Z,11Z,14Z)-eicosatetraenoyl-sn-glycero-3-phosphate + CTP + H(+) = 1,2-di-(5Z,8Z,11Z,14Z-eicosatetraenoyl)-sn-glycero-3-cytidine-5'-diphosphate + diphosphate [RHEA:45656]
  1,2-di-(9Z-octadecenoyl)-sn-glycero-3-phosphate + CTP + H(+) = 1,2-di-(9Z-octadecenoyl)-sn-glycero-3-cytidine-5'-diphosphate + diphosphate [RHEA:45676]
  1-hexadecanoyl-2-(5Z,8Z,11Z,14Z-eicosatetraenoyl)-sn-glycero-3-phosphate + CTP + H(+) = 1-hexadecanoyl-2-(5Z,8Z,11Z,14Z-eicosatetraenoyl)-sn-glycero-3-cytidine-5'-diphosphate + diphosphate [RHEA:45652]
  1-octadecanoyl-2-(4Z,7Z,10Z,13Z,16Z,19Z-docosahexaenoyl)-sn-glycero-3-phosphate + CTP + H(+) = 1-octadecanoyl-2-(4Z,7Z,10Z,13Z,16Z,19Z-docosahexaenoyl)-sn-glycero-3-cytidine-5'-diphosphate + diphosphate [RHEA:45668]
Step 3 of 3: phosphatidate cytidylyltransferase (EC 2.7.7.41). Genes: ENSBOBG00000011785.1 (A0A8C0FSE8)
  a 1,2-diacyl-sn-glycero-3-phosphate + CTP + H(+) = a CDP-1,2-diacyl-sn-glycerol + diphosphate [RHEA:16229]
  1-octadecanoyl-2-(9Z-octadecenoyl)-sn-glycero-3-phosphate + CTP + H(+) = 1-octadecanoyl-2-(9Z-octadecenoyl)-sn-glycero-3-cytidine-5'-diphosphate + diphosphate [RHEA:45664]
  1,2-di-(9Z-octadecenoyl)-sn-glycero-3-phosphate + CTP + H(+) = 1,2-di-(9Z-octadecenoyl)-sn-glycero-3-cytidine-5'-diphosphate + diphosphate [RHEA:45676]
  1,2-di-(5Z,8Z,11Z,14Z)-eicosatetraenoyl-sn-glycero-3-phosphate + CTP + H(+) = 1,2-di-(5Z,8Z,11Z,14Z-eicosatetraenoyl)-sn-glycero-3-cytidine-5'-diphosphate + diphosphate [RHEA:45656]
  1,2-di-(9Z,12Z-octadecadienoyl)-sn-glycero-3-phosphate + CTP + H(+) = 1,2-di-(9Z,12Z-octadecadienoyl)-sn-glycero-3-cytidine-5'-diphosphate + diphosphate [RHEA:45672]
  1-octadecanoyl-2-(9Z,12Z-octadecadienoyl)-sn-glycero-3-phosphate + CTP + H(+) = 1-octadecanoyl-2-(9Z,12Z-octadecadienoyl)-sn-glycero-3-cytidine-5'-diphosphate + diphosphate [RHEA:45660]
  1-hexadecanoyl-2-(5Z,8Z,11Z,14Z-eicosatetraenoyl)-sn-glycero-3-phosphate + CTP + H(+) = 1-hexadecanoyl-2-(5Z,8Z,11Z,14Z-eicosatetraenoyl)-sn-glycero-3-cytidine-5'-diphosphate + diphosphate [RHEA:45652]
  1-octadecanoyl-2-(4Z,7Z,10Z,13Z,16Z,19Z-docosahexaenoyl)-sn-glycero-3-phosphate + CTP + H(+) = 1-octadecanoyl-2-(4Z,7Z,10Z,13Z,16Z,19Z-docosahexaenoyl)-sn-glycero-3-cytidine-5'-diphosphate + diphosphate [RHEA:45668]
  1-octadecanoyl-2-(5Z,8Z,11Z,14Z-eicosatetraenoyl)-sn-glycero-3-phosphate + CTP + H(+) = 1-octadecanoyl-2-(5Z,8Z,11Z,14Z-eicosatetraenoyl)-sn-glycero-3-cytidine-5'-diphosphate + diphosphate [RHEA:45648]
Step 3 of 3: phosphatidate cytidylyltransferase (EC 2.7.7.41). Genes: ENSBOBG00000011785.1 (A0A8C0FJR8)
  a 1,2-diacyl-sn-glycero-3-phosphate + CTP + H(+) = a CDP-1,2-diacyl-sn-glycerol + diphosphate [RHEA:16229]
  1-octadecanoyl-2-(4Z,7Z,10Z,13Z,16Z,19Z-docosahexaenoyl)-sn-glycero-3-phosphate + CTP + H(+) = 1-octadecanoyl-2-(4Z,7Z,10Z,13Z,16Z,19Z-docosahexaenoyl)-sn-glycero-3-cytidine-5'-diphosphate + diphosphate [RHEA:45668]
  1-hexadecanoyl-2-(5Z,8Z,11Z,14Z-eicosatetraenoyl)-sn-glycero-3-phosphate + CTP + H(+) = 1-hexadecanoyl-2-(5Z,8Z,11Z,14Z-eicosatetraenoyl)-sn-glycero-3-cytidine-5'-diphosphate + diphosphate [RHEA:45652]
  1,2-di-(9Z-octadecenoyl)-sn-glycero-3-phosphate + CTP + H(+) = 1,2-di-(9Z-octadecenoyl)-sn-glycero-3-cytidine-5'-diphosphate + diphosphate [RHEA:45676]
  1-octadecanoyl-2-(5Z,8Z,11Z,14Z-eicosatetraenoyl)-sn-glycero-3-phosphate + CTP + H(+) = 1-octadecanoyl-2-(5Z,8Z,11Z,14Z-eicosatetraenoyl)-sn-glycero-3-cytidine-5'-diphosphate + diphosphate [RHEA:45648]
  1,2-di-(9Z,12Z-octadecadienoyl)-sn-glycero-3-phosphate + CTP + H(+) = 1,2-di-(9Z,12Z-octadecadienoyl)-sn-glycero-3-cytidine-5'-diphosphate + diphosphate [RHEA:45672]
  1,2-di-(5Z,8Z,11Z,14Z)-eicosatetraenoyl-sn-glycero-3-phosphate + CTP + H(+) = 1,2-di-(5Z,8Z,11Z,14Z-eicosatetraenoyl)-sn-glycero-3-cytidine-5'-diphosphate + diphosphate [RHEA:45656]
  1-octadecanoyl-2-(9Z-octadecenoyl)-sn-glycero-3-phosphate + CTP + H(+) = 1-octadecanoyl-2-(9Z-octadecenoyl)-sn-glycero-3-cytidine-5'-diphosphate + diphosphate [RHEA:45664]
  1-octadecanoyl-2-(9Z,12Z-octadecadienoyl)-sn-glycero-3-phosphate + CTP + H(+) = 1-octadecanoyl-2-(9Z,12Z-octadecadienoyl)-sn-glycero-3-cytidine-5'-diphosphate + diphosphate [RHEA:45660]
Step 3 of 3: phosphatidate cytidylyltransferase (EC 2.7.7.41). Genes: ENSBOBG00000011785.1 (A0A8C0FHW1)
  a 1,2-diacyl-sn-glycero-3-phosphate + CTP + H(+) = a CDP-1,2-diacyl-sn-glycerol + diphosphate [RHEA:16229]
  1,2-di-(9Z-octadecenoyl)-sn-glycero-3-phosphate + CTP + H(+) = 1,2-di-(9Z-octadecenoyl)-sn-glycero-3-cytidine-5'-diphosphate + diphosphate [RHEA:45676]
  1-hexadecanoyl-2-(5Z,8Z,11Z,14Z-eicosatetraenoyl)-sn-glycero-3-phosphate + CTP + H(+) = 1-hexadecanoyl-2-(5Z,8Z,11Z,14Z-eicosatetraenoyl)-sn-glycero-3-cytidine-5'-diphosphate + diphosphate [RHEA:45652]
  1-octadecanoyl-2-(9Z,12Z-octadecadienoyl)-sn-glycero-3-phosphate + CTP + H(+) = 1-octadecanoyl-2-(9Z,12Z-octadecadienoyl)-sn-glycero-3-cytidine-5'-diphosphate + diphosphate [RHEA:45660]
  1-octadecanoyl-2-(5Z,8Z,11Z,14Z-eicosatetraenoyl)-sn-glycero-3-phosphate + CTP + H(+) = 1-octadecanoyl-2-(5Z,8Z,11Z,14Z-eicosatetraenoyl)-sn-glycero-3-cytidine-5'-diphosphate + diphosphate [RHEA:45648]
  1,2-di-(9Z,12Z-octadecadienoyl)-sn-glycero-3-phosphate + CTP + H(+) = 1,2-di-(9Z,12Z-octadecadienoyl)-sn-glycero-3-cytidine-5'-diphosphate + diphosphate [RHEA:45672]
  1-octadecanoyl-2-(9Z-octadecenoyl)-sn-glycero-3-phosphate + CTP + H(+) = 1-octadecanoyl-2-(9Z-octadecenoyl)-sn-glycero-3-cytidine-5'-diphosphate + diphosphate [RHEA:45664]
  1-octadecanoyl-2-(4Z,7Z,10Z,13Z,16Z,19Z-docosahexaenoyl)-sn-glycero-3-phosphate + CTP + H(+) = 1-octadecanoyl-2-(4Z,7Z,10Z,13Z,16Z,19Z-docosahexaenoyl)-sn-glycero-3-cytidine-5'-diphosphate + diphosphate [RHEA:45668]
  1,2-di-(5Z,8Z,11Z,14Z)-eicosatetraenoyl-sn-glycero-3-phosphate + CTP + H(+) = 1,2-di-(5Z,8Z,11Z,14Z-eicosatetraenoyl)-sn-glycero-3-cytidine-5'-diphosphate + diphosphate [RHEA:45656]
Step 3 of 3: phosphatidate cytidylyltransferase (EC 2.7.7.41). Genes: ENSBOBG00000011785.1 (A0A8C0FJT7)
  a 1,2-diacyl-sn-glycero-3-phosphate + CTP + H(+) = a CDP-1,2-diacyl-sn-glycerol + diphosphate [RHEA:16229]
  1,2-di-(9Z-octadecenoyl)-sn-glycero-3-phosphate + CTP + H(+) = 1,2-di-(9Z-octadecenoyl)-sn-glycero-3-cytidine-5'-diphosphate + diphosphate [RHEA:45676]
  1-hexadecanoyl-2-(5Z,8Z,11Z,14Z-eicosatetraenoyl)-sn-glycero-3-phosphate + CTP + H(+) = 1-hexadecanoyl-2-(5Z,8Z,11Z,14Z-eicosatetraenoyl)-sn-glycero-3-cytidine-5'-diphosphate + diphosphate [RHEA:45652]
  1-octadecanoyl-2-(4Z,7Z,10Z,13Z,16Z,19Z-docosahexaenoyl)-sn-glycero-3-phosphate + CTP + H(+) = 1-octadecanoyl-2-(4Z,7Z,10Z,13Z,16Z,19Z-docosahexaenoyl)-sn-glycero-3-cytidine-5'-diphosphate + diphosphate [RHEA:45668]
  1-octadecanoyl-2-(5Z,8Z,11Z,14Z-eicosatetraenoyl)-sn-glycero-3-phosphate + CTP + H(+) = 1-octadecanoyl-2-(5Z,8Z,11Z,14Z-eicosatetraenoyl)-sn-glycero-3-cytidine-5'-diphosphate + diphosphate [RHEA:45648]
  1-octadecanoyl-2-(9Z,12Z-octadecadienoyl)-sn-glycero-3-phosphate + CTP + H(+) = 1-octadecanoyl-2-(9Z,12Z-octadecadienoyl)-sn-glycero-3-cytidine-5'-diphosphate + diphosphate [RHEA:45660]
  1-octadecanoyl-2-(9Z-octadecenoyl)-sn-glycero-3-phosphate + CTP + H(+) = 1-octadecanoyl-2-(9Z-octadecenoyl)-sn-glycero-3-cytidine-5'-diphosphate + diphosphate [RHEA:45664]
  1,2-di-(5Z,8Z,11Z,14Z)-eicosatetraenoyl-sn-glycero-3-phosphate + CTP + H(+) = 1,2-di-(5Z,8Z,11Z,14Z-eicosatetraenoyl)-sn-glycero-3-cytidine-5'-diphosphate + diphosphate [RHEA:45656]
  1,2-di-(9Z,12Z-octadecadienoyl)-sn-glycero-3-phosphate + CTP + H(+) = 1,2-di-(9Z,12Z-octadecadienoyl)-sn-glycero-3-cytidine-5'-diphosphate + diphosphate [RHEA:45672]
Step 3 of 3: phosphatidate cytidylyltransferase (EC 2.7.7.41). Genes: ENSBOBG00000002798.1 (A0A8C0EI83)
  a 1,2-diacyl-sn-glycero-3-phosphate + CTP + H(+) = a CDP-1,2-diacyl-sn-glycerol + diphosphate [RHEA:16229]
  1,2-di-(9Z-octadecenoyl)-sn-glycero-3-phosphate + CTP + H(+) = 1,2-di-(9Z-octadecenoyl)-sn-glycero-3-cytidine-5'-diphosphate + diphosphate [RHEA:45676]
  1-octadecanoyl-2-(4Z,7Z,10Z,13Z,16Z,19Z-docosahexaenoyl)-sn-glycero-3-phosphate + CTP + H(+) = 1-octadecanoyl-2-(4Z,7Z,10Z,13Z,16Z,19Z-docosahexaenoyl)-sn-glycero-3-cytidine-5'-diphosphate + diphosphate [RHEA:45668]
  1-octadecanoyl-2-(9Z,12Z-octadecadienoyl)-sn-glycero-3-phosphate + CTP + H(+) = 1-octadecanoyl-2-(9Z,12Z-octadecadienoyl)-sn-glycero-3-cytidine-5'-diphosphate + diphosphate [RHEA:45660]
  1-octadecanoyl-2-(5Z,8Z,11Z,14Z-eicosatetraenoyl)-sn-glycero-3-phosphate + CTP + H(+) = 1-octadecanoyl-2-(5Z,8Z,11Z,14Z-eicosatetraenoyl)-sn-glycero-3-cytidine-5'-diphosphate + diphosphate [RHEA:45648]
  1,2-di-(5Z,8Z,11Z,14Z)-eicosatetraenoyl-sn-glycero-3-phosphate + CTP + H(+) = 1,2-di-(5Z,8Z,11Z,14Z-eicosatetraenoyl)-sn-glycero-3-cytidine-5'-diphosphate + diphosphate [RHEA:45656]
  1,2-di-(9Z,12Z-octadecadienoyl)-sn-glycero-3-phosphate + CTP + H(+) = 1,2-di-(9Z,12Z-octadecadienoyl)-sn-glycero-3-cytidine-5'-diphosphate + diphosphate [RHEA:45672]
  1-octadecanoyl-2-(9Z-octadecenoyl)-sn-glycero-3-phosphate + CTP + H(+) = 1-octadecanoyl-2-(9Z-octadecenoyl)-sn-glycero-3-cytidine-5'-diphosphate + diphosphate [RHEA:45664]
  1-hexadecanoyl-2-(5Z,8Z,11Z,14Z-eicosatetraenoyl)-sn-glycero-3-phosphate + CTP + H(+) = 1-hexadecanoyl-2-(5Z,8Z,11Z,14Z-eicosatetraenoyl)-sn-glycero-3-cytidine-5'-diphosphate + diphosphate [RHEA:45652]

Not placed at a step:
Other members. Genes: ENSBOBG00000006771.1 (A0A8C0F060)

Pathway: CDP-diacylglycerol biosynthesis (phospholipid metabolism) in Bubo bubo.
